Organism: Sorghum bicolor
Source: MapMan bin assignment (PLAZA 5.0)

Genes assigned to this bin (2):
- LOC8069238 (exosome complex component RRP42)
- LOC8084787 (exosome complex component RRP42)

MapMan bin: RNA processing > RNA surveillance > exosome complex > EXO9 core complex > component RRP42
Identifier: 16.4.1.1.3
Parent bin: RNA processing > RNA surveillance > exosome complex > EXO9 core complex
